MapMan bin: Phytohormone action > auxin > perception and signal transduction > transcriptional co-repressor (TPL/TPR)
Species: Pisum sativum
Database: MapMan bin assignment (PLAZA 5.0)
Identifier: 11.2.2.3
Parent bin: Phytohormone action > auxin > perception and signal transduction

Genes assigned to this bin (6):
- Psat3g013640
- Psat0s2053g0040
- Psat5g302840
- Psat7g257840
- Psat6g151680
- Psat0s3887g0040
